# Protein export - Veillonella parvula
KEGG pathway vpr03060
Organism: Veillonella parvula (Prokaryotes > Bacteria > other Bacillota > Veillonella)
Projected from a reference pathway through KEGG orthologs, so not all of it need apply to this organism.
Class: Genetic Information Processing > Folding, sorting and degradation

[Genes]
Vpar_1474: preprotein translocase, SecY subunit [K03076]
Vpar_1511: preprotein translocase, SecE subunit [K03073]
Vpar_1010: preprotein translocase, SecG subunit [K03075]
Vpar_0598: protein-export membrane protein SecD [K03072]
Vpar_0599: protein-export membrane protein SecF [K03074]
Vpar_0596: preprotein translocase, YajC subunit [K03210]
Vpar_1856: 60 kDa inner membrane insertion protein [K03217]
Vpar_0800: preprotein translocase, SecA subunit [K03070; EC 7.4.2.8]
Vpar_0576: signal recognition particle protein [K03106; EC 3.6.5.4]
ffs (Vpar_R0062): SRP RNA; RNA component of signal recognitionparti cle [K01983]
Vpar_0706: signal recognition particle-docking protein FtsY [K03110]
Vpar_1446: twin-arginine translocation protein, TatA/E family subunit [K03116]
Vpar_1253: Sec-independent protein translocase, TatC subunit [K03118]
Vpar_0554: signal peptidase I [K03100; EC 3.4.21.89]
Vpar_1236: lipoprotein signal peptidase [K03101; EC 3.4.23.36]
